# Cellular respiration > oxidative phosphorylation > ATP synthase complex > peripheral MF1 subcomplex > subunit beta

Organism: Brassica napus
Source: MapMan bin assignment (PLAZA 5.0)

Genes assigned to this bin (10):
- A03p04050
- A03p04060
- A10p28070
- A10p28080
- C02p03700
- C02p03710
- C03p04500
- C03p04510
- C09p68270
- C09p68280

Identifier: 2.4.6.2.2
Parent bin: Cellular respiration > oxidative phosphorylation > ATP synthase complex > peripheral MF1 subcomplex
